N(7)-methylguanine-tRNA biosynthesis in Quercus lobata

Class: tRNA modification. Proteins placed by automatic annotation (unreviewed entries).

Member: tRNA (guanine(46)-N(7))-methyltransferase (EC 2.1.1.33). Genes: LOC115972636 (A0A7N2N4I3)
  guanosine(46) in tRNA + S-adenosyl-L-methionine = N(7)-methylguanosine(46) in tRNA + S-adenosyl-L-homocysteine [RHEA:42708]
Other members. Genes: QL12p021024 (A0A7N2N2F6)
